Methane metabolism - Comamonas kerstersii
KEGG pathway cke00680
Organism: Comamonas kerstersii (Prokaryotes > Bacteria > Betaproteobacteria > Comamonas)
Derived from the reference map by orthology, which does not show that the pathway is active here.
Class: Metabolism > Energy metabolism

Serine biosynthesis, glycerate-3P => serine (module M00020, complete in this genome)
Step 1: 3-Phospho-D-glycerate => 3-Phosphonooxypyruvate. 3-Phospho-D-glycerate + NAD+ <=> 3-Phosphonooxypyruvate + NADH + H+ (R01513, EC 1.1.1.95). Catalysed by D-3-phosphoglycerate dehydrogenase / 2-oxoglutarate reductase: B5M06_13975.
Step 2: 3-Phosphonooxypyruvate => O-Phospho-L-serine. O-Phospho-L-serine + 2-Oxoglutarate <=> 3-Phosphonooxypyruvate + L-Glutamate (R04173, EC 2.6.1.52). Catalysed by phosphoserine aminotransferase: B5M06_12920.
Step 3: O-Phospho-L-serine => L-Serine. O-Phospho-L-serine + H2O <=> L-Serine + Orthophosphate (R00582, EC 3.1.3.3). Catalysed by phosphoserine phosphatase: B5M06_00480.

Formaldehyde assimilation, xylulose monophosphate pathway (module M00344, partly present)
Step 1: Formaldehyde => Glycerone. Reaction R01440. No gene is listed for this step.
Step 2: Glycerone => Glycerone phosphate. Reaction R01011. No gene is listed for this step.
Step 3: Glycerone phosphate <=> D-Fructose 1,6-bisphosphate. D-Fructose 1,6-bisphosphate <=> Glycerone phosphate + D-Glyceraldehyde 3-phosphate (R01068, EC 4.1.2.13). Catalysed by fructose-bisphosphate aldolase, class II: B5M06_06025.
Step 4: D-Fructose 1,6-bisphosphate => D-Fructose 6-phosphate. D-Fructose 1,6-bisphosphate + H2O <=> D-Fructose 6-phosphate + Orthophosphate (R00762, EC 3.1.3.11). Catalysed by fructose-1,6-bisphosphatase I: B5M06_13780.

Further reactions
Glycine => L-Serine. 5,10-Methylenetetrahydrofolate + Glycine + H2O <=> Tetrahydrofolate + L-Serine (R00945, EC 2.1.2.1). Catalysed by glycine hydroxymethyltransferase: glyA (B5M06_11165).
2-Phospho-D-glycerate <=> Phosphoenolpyruvate. 2-Phospho-D-glycerate <=> Phosphoenolpyruvate + H2O (R00658, EC 4.2.1.11). Catalysed by enolase 1/2/3: B5M06_10215.
Phosphoenolpyruvate => Oxaloacetate. Orthophosphate + Oxaloacetate <=> H2O + Phosphoenolpyruvate + CO2 (R00345, EC 4.1.1.31). Catalysed by phosphoenolpyruvate carboxylase: B5M06_10155.
Oxaloacetate => (S)-Malate. (S)-Malate + NAD+ <=> Oxaloacetate + NADH + H+ (R00342, EC 1.1.1.37). Catalysed by malate dehydrogenase: B5M06_10925.
Acetate <=> Acetyl phosphate. ATP + Acetate <=> ADP + Acetyl phosphate (R00315, EC 2.7.2.1). Catalysed by acetate kinase: B5M06_07395.
Acetyl phosphate <=> Acetyl-CoA. Acetyl-CoA + Orthophosphate <=> CoA + Acetyl phosphate (R00230, EC 2.3.1.8). Catalysed by phosphate acetyltransferase: B5M06_07390.
Acetate <=> Acetyl-CoA. ATP + Acetate + CoA <=> AMP + Diphosphate + Acetyl-CoA (R00235, EC 6.2.1.1). Catalysed by acetyl-CoA synthetase: B5M06_16310.
(2R)-3-Sulfolactate => 3-Sulfopyruvate. (2R)-3-Sulfolactate + NAD+ <=> 3-Sulfopyruvate + NADH + H+ (R07136, EC 1.1.1.37). Catalysed by malate dehydrogenase: B5M06_10925.
D-Fructose 6-phosphate => D-Fructose 1,6-bisphosphate. ATP + D-Fructose 6-phosphate <=> ADP + D-Fructose 1,6-bisphosphate (R00756, EC 2.7.1.11). Catalysed by ATP-dependent phosphofructokinase / diphosphate-dependent phosphofructokinase: B5M06_02080.
L-Serine => 5,10-Methylenetetrahydromethanopterin. L-Serine + 5,6,7,8-Tetrahydromethanopterin <=> 5,10-Methylenetetrahydromethanopterin + Glycine + H2O (R09099, EC 2.1.2.1). Catalysed by glycine hydroxymethyltransferase: glyA.
2-Phospho-D-glycerate <=> 3-Phospho-D-glycerate (R01518, EC 5.4.2.11). Catalysed by 2,3-bisphosphoglycerate-dependent phosphoglycerate mutase: gpmA (B5M06_09135); 2,3-bisphosphoglycerate-dependent phosphoglycerate mutase: B5M06_03600.
Formate => CO2. Formate + NAD+ <=> H+ + CO2 + NADH (R00519, EC 1.17.1.9). Catalysed by formate dehydrogenase major subunit: B5M06_13040; formate dehydrogenase iron-sulfur subunit: B5M06_13035, B5M06_15390; formate dehydrogenase subunit gamma: B5M06_13030, B5M06_15385.
Pyruvate => Phosphoenolpyruvate. ATP + Pyruvate + H2O <=> AMP + Phosphoenolpyruvate + Orthophosphate (R00199, EC 2.7.9.2). Catalysed by pyruvate, water dikinase: B5M06_10575.
S-(Hydroxymethyl)glutathione => S-Formylglutathione. S-(Hydroxymethyl)glutathione + NAD+ <=> S-Formylglutathione + NADH + H+ (R06983, EC 1.1.1.284). Catalysed by S-(hydroxymethyl)glutathione dehydrogenase / alcohol dehydrogenase: B5M06_01225.
S-Formylglutathione => Formate. S-Formylglutathione + H2O <=> Formate + Glutathione (R00527, EC 3.1.2.12). Catalysed by S-formylglutathione hydrolase: B5M06_01240.

Modules complete in this genome
Serine biosynthesis, glycerate-3P => serine (M00020)
